NAD metabolism in Staphylococcus vitulinus F1028
Subsystem of AGORA2 Staphylococcus vitulinus F1028, a genome-scale metabolic model of Staphylococcus vitulinus F1028, version 2.01. It holds 11 reactions and 9 genes.

- ATP + NAD+ → ADP + H+ + NADP+ in the cytosol. NAD Kinase (EC 2.7.1.23), encoded by g.25042.CDS.2468 or g.25042.CDS.1069.
- dTTP + NAD+ → dTDP + H+ + NADP+ in the cytosol. NAD kinase (dTTP) (EC 2.7.1.23), encoded by g.25042.CDS.1069 or g.25042.CDS.2468.
- ATP + H+ + NMN → NAD+ + Diphosphate in the cytosol. nicotinamide-nucleotide adenylyltransferase (EC 2.7.7.1, 2.7.7.18), encoded by g.25042.CDS.82.
- ADP + H+ + NMN → ATP + N-Ribosylnicotinamide in the cytosol. NMN phosphatase (EC 3.1.3.2), encoded by g.25042.CDS.115.
- phosphate + N-Ribosylnicotinamide ⇌ H+ + Nicotinamide + alpha-D-Ribose 1-phosphate in the cytosol. Purine-Nucleoside Phosphorylase (EC 2.4.2.-, 2.4.2.1), encoded by g.25042.CDS.1703.
- H2O + Nicotinamide → Nicotinate + Ammonium in the cytosol. nicotinamidase (EC 3.5.1.19), encoded by g.25042.CDS.1087.
- H+ + Nicotinate + 5-Phospho-alpha-D-ribose 1-diphosphate → Nicotinate D-ribonucleotide + Diphosphate in the cytosol. NAPRTase (EC 2.4.2.11), encoded by g.25042.CDS.1738.
- ATP + H+ + Nicotinate D-ribonucleotide → Deamino-NAD+ + Diphosphate in the cytosol. Nicotinate-Nucleotide Adenylyltransferase (EC 2.7.7.1, 2.7.7.18), encoded by 1167632.5.113_4.peg.
- ATP + Deamino-NAD+ + Ammonium → AMP + H+ + NAD+ + Diphosphate in the cytosol. NAD synthase (nh3) (EC 6.3.1.5, 6.3.5.1), encoded by 1167632.5.986.peg.
- 5,6-Dimethylbenzimidazole + Nicotinate D-ribonucleotide → N1-(5-Phospho-alpha-D-ribosyl)-5,6-dimethylbenzimidazole + H+ + Nicotinate in the cytosol. Nicotinate-nucleotide dimethylbenzimidazole phosphoribosyltransferase (EC 2.4.2.21), no gene assigned.
- H+ + Nicotinate + alpha-D-Ribose 1-phosphate ⇌ Nicotinate D-ribonucleoside + phosphate in the cytosol. nucleotide phosphatase (EC 2.4.2.1), encoded by g.25042.CDS.1703.